Organism: Amborella trichopoda
Source: MapMan bin assignment (PLAZA 5.0)

Genes assigned to this bin (14):
ATR0620G080, ATR0829G049, ATR0057G019, ATR0691G264, ATR0733G217, ATR0564G157, ATR0629G083, ATR0684G057, ATR0665G071, ATR1120G117, ATR0598G310, ATR0743G106, ATR0598G176, ATR0820G244

MapMan bin: RNA biosynthesis > transcriptional regulation > Homeobox  transcription factor superfamily > transcription factor (HD-ZIP I/II)
Identifier: 15.5.3.1
Parent bin: RNA biosynthesis > transcriptional regulation > Homeobox  transcription factor superfamily
